Malonyl-CoA biosynthesis in Penicillium oxalicum 114-2

Class: Lipid metabolism. Proteins placed by automatic annotation (unreviewed entries).

Sub-pathway: malonyl-CoA from acetyl-CoA
Step 1 of 1: biotin carboxylase (EC 6.3.4.14); acetyl-CoA carboxylase (EC 6.4.1.2). Genes: PDE_04416 (S7ZLA5)
  N(6)-biotinyl-L-lysyl-[protein] + hydrogencarbonate + ATP = N(6)-carboxybiotinyl-L-lysyl-[protein] + ADP + phosphate + H(+) [RHEA:13501]
  hydrogencarbonate + acetyl-CoA + ATP = malonyl-CoA + ADP + phosphate + H(+) [RHEA:11308]
